L-methionine biosynthesis via salvage pathway in Leptospira andrefontaineae

Class: Amino-acid biosynthesis. Proteins placed by automatic annotation (unreviewed entries).

Sub-pathway: S-methyl-5-thio-alpha-D-ribose 1-phosphate from S-methyl-5'-thioadenosine (phosphorylase route)
Step 1 of 1: S-methyl-5'-thioadenosine phosphorylase (EC 2.4.2.28). Genes: mtnP (EHO65_16690, A0A4R9H1D8)
  S-methyl-5'-thioadenosine + phosphate = 5-(methylsulfanyl)-alpha-D-ribose 1-phosphate + adenine [RHEA:11852]

Sub-pathway: L-methionine from S-methyl-5-thio-alpha-D-ribose 1-phosphate
Step 1 of 6: S-methyl-5-thioribose-1-phosphate isomerase (EC 5.3.1.23). Genes: mtnA (EHO65_17480, A0A4R9GY18)
  5-(methylsulfanyl)-alpha-D-ribose 1-phosphate = 5-(methylsulfanyl)-D-ribulose 1-phosphate [RHEA:19989]
Step 2 of 6: methylthioribulose 1-phosphate dehydratase (EC 4.2.1.109). Genes: mtnB (EHO65_08805, A0A4R9H7D8)
  5-(methylsulfanyl)-D-ribulose 1-phosphate = 5-methylsulfanyl-2,3-dioxopentyl phosphate + H2O [RHEA:15549]
Step 5 of 6: acireductone dioxygenase (Fe(2+)-requiring) (EC 1.13.11.54); acireductone dioxygenase (Ni(2+)-requiring) (EC 1.13.11.53). Genes: mtnD (EHO65_08800, A0A4R9H7K4)
  1,2-dihydroxy-5-(methylsulfanyl)pent-1-en-3-one + O2 = 4-methylsulfanyl-2-oxobutanoate + formate + 2 H(+) [RHEA:24504]
  1,2-dihydroxy-5-(methylsulfanyl)pent-1-en-3-one + O2 = 3-(methylsulfanyl)propanoate + CO + formate + 2 H(+) [RHEA:14161]
